Organism: Caldimonas caldifontis. Proteins placed by automatic annotation (unreviewed entries).

Other members. Genes: opgD (C1704_11765, A0A2S5STD0)

Pathway: osmoregulated periplasmic glucan (OPG) biosynthesis (glycan metabolism) in Caldimonas caldifontis.
